L-homocysteine biosynthesis in Legionella rubrilucens

Class: Amino-acid biosynthesis. Proteins placed by automatic annotation (unreviewed entries).

Sub-pathway: L-homocysteine from S-adenosyl-L-homocysteine
Step 1 of 1: adenosylhomocysteinase (EC 3.13.2.1). Genes: sahH (Lrub_0930, A0A0W0XWG4)
  S-adenosyl-L-homocysteine + H2O = L-homocysteine + adenosine [RHEA:21708]
